16bestgem Pylaiella littoralis: indole-3-acetate biosynthesis II
Organism: Pylaiella littoralis
5 reactions and 14 genes.

- L-tryptophan + H+ -> tryptamine + CO2 in the cytosol. L-Tryptophan decarboxy-lyase, encoded by (P_littoralis_Contig222_2_1) or (P_littoralis_Contig62_84_4) or (P_littoralis_Contig494_43_1) or (P_littoralis_Contig529_2_2).
- (indol-3-yl)acetonitrile + 2 H2O -> (indol-3-yl)acetate + ammonium in the cytosol. 3-Indoleacetonitrile aminohydrolase, encoded by (P_littoralis_Contig175_83_2) or (P_littoralis_Contig552_16_4).
- (indol-3-yl)acetamide + H2O -> (indol-3-yl)acetate + ammonium in the cytosol. Indole-3-acetamide amidohydrolase, encoded by (P_littoralis_Contig450_55_1) or (P_littoralis_Contig7_286_3) or (P_littoralis_Contig200_106_1).
- L-tryptophan + 2-oxoglutarate <-> (indol-3-yl)pyruvate + L-glutamate in the cytosol. L-Tryptophan:2-oxoglutarate aminotransferase, encoded by (P_littoralis_Contig239_5_1) or (P_littoralis_Contig159_52_1) or (P_littoralis_Contig81_173_1) or (P_littoralis_Contig97_93_2).
- dioxygen + H+ + (indol-3-yl)pyruvate + NADPH -> (indol-3-yl)acetate + CO2 + NADP+ + H2O in the cytosol. indole-3-pyruvate monooxygenase, encoded by P_littoralis_Contig568_9_6.

Genes: P_littoralis_Contig222_2_1, P_littoralis_Contig62_84_4, P_littoralis_Contig494_43_1, P_littoralis_Contig529_2_2, P_littoralis_Contig175_83_2, P_littoralis_Contig552_16_4, P_littoralis_Contig568_9_6, P_littoralis_Contig450_55_1, P_littoralis_Contig7_286_3, P_littoralis_Contig200_106_1, P_littoralis_Contig239_5_1, P_littoralis_Contig159_52_1, P_littoralis_Contig81_173_1, P_littoralis_Contig97_93_2